Non-homologous end-joining - Nocardioides coralli
KEGG pathway ncq03450
Organism: Nocardioides coralli (Prokaryotes > Bacteria > Actinomycetota > Nocardioides)
Projected from a reference pathway through KEGG orthologs, so not all of it need apply to this organism.
Class: Genetic Information Processing > Replication and repair

Nonhomologous end joining (NHEJ) eliminates DNA double-strand breaks (DSBs) by direct ligation. NHEJ involves binding of the KU heterodimer to double-stranded DNA ends, recruitment of DNA-PKcs (MRX complex in yeast), processing of ends, and recruitment of the DNA ligase IV (LIG4)-XRCC4 complex, which brings about ligation. A recent study shows that bacteria accomplish NHEJ using just two proteins (Ku and DNA ligase), whereas eukaryotes require many factors. NHEJ repairs DSBs at all stages of the cell cycle, bringing about the ligation of two DNA DSBs without the need for sequence homology, and so is error-prone.

## Genes
K6T13_13330: Ku protein [K10979]
ligD (K6T13_13310): non-homologous end-joining DNA ligase [K01971; EC 6.5.1.1]
ligD (K6T13_13320): non-homologous end-joining DNA ligase [K01971; EC 6.5.1.1]
